Isopentenyl diphosphate biosynthesis via mevalonate pathway in Phytophthora infestans T30-4

Class: Isoprenoid biosynthesis. Proteins placed by automatic annotation (unreviewed entries).

Sub-pathway: isopentenyl diphosphate from (R)-mevalonate
Step 1 of 3: mevalonate kinase (EC 2.7.1.36). Genes: PITG_11028 (D0NG06)
  (R)-mevalonate + ATP = (R)-5-phosphomevalonate + ADP + H(+) [RHEA:17065]
